Glycolysis in Mycoplasma miroungigenitalium

Class: Carbohydrate degradation. Proteins placed by automatic annotation (unreviewed entries).

Sub-pathway: D-glyceraldehyde 3-phosphate and glycerone phosphate from D-glucose
Step 2 of 4: glucose-6-phosphate isomerase (EC 5.3.1.9). Genes: pgi (HLA87_00535, A0A6M4JB25)
  alpha-D-glucose 6-phosphate = beta-D-fructose 6-phosphate [RHEA:11816]

Sub-pathway: D-glyceraldehyde 3-phosphate from glycerone phosphate
Step 1 of 1: triose-phosphate isomerase (EC 5.3.1.1). Genes: tpiA (HLA87_00105, A0A6M4JAD6)
  D-glyceraldehyde 3-phosphate = dihydroxyacetone phosphate [RHEA:18585]

Sub-pathway: pyruvate from D-glyceraldehyde 3-phosphate
Step 2 of 5: phosphoglycerate kinase (EC 2.7.2.3). Genes: pgk (HLA87_00100, A0A6M4JAU7)
  (2R)-3-phosphoglycerate + ATP = (2R)-3-phospho-glyceroyl phosphate + ADP [RHEA:14801]
Step 3 of 5: phosphoglycerate mutase (2,3-diphosphoglycerate-dependent) (EC 5.4.2.11); phosphoglycerate mutase (2,3-diphosphoglycerate-independent) (EC 5.4.2.12). Genes: gpmI (HLA87_01315, A0A6M4JEB1)
  (2R)-2-phosphoglycerate = (2R)-3-phosphoglycerate [RHEA:15901]
Step 4 of 5: phosphopyruvate hydratase (EC 4.2.1.11). Genes: eno (HLA87_01110, A0A6M4JBC9)
  (2R)-2-phosphoglycerate = phosphoenolpyruvate + H2O [RHEA:10164]
Step 5 of 5: pyruvate kinase (EC 2.7.1.40). Genes: pyk (HLA87_00225, A0A6M4JEY0)
  pyruvate + ATP = phosphoenolpyruvate + ADP + H(+) [RHEA:18157]
